Glycerophospholipid metabolism in Kibdelosporangium phytohabitans KLBMP1111
Subsystem of EMBL GEMs Kibdelosporangium phytohabitans KLBMP1111, a genome-scale metabolic model of Kibdelosporangium phytohabitans KLBMP1111. It holds 107 reactions and 24 genes.
The model file names no subsystems; reactions are grouped by the subsystem or pathway that their identifiers have in BiGG, VMH, KEGG or MetaCyc, so a group may be only a fragment of its pathway.

reaction | equation | compartment | EC | gene rule | PMID
2AGPEAT120: 2-acyl-glycerophospho-ethanolamine acyltransferase (n-C12:0) | 2-Acyl-sn-glycero-3-phosphoethanolamine (n-C12:0) + ATP + Dodecanoate (n-C12:0) → AMP + Phosphatidylethanolamine (didodecanoyl, n-C12:0) + Diphosphate | cytosol | - | WP_063810061.1 | -
2AGPEAT140: 2-acyl-glycerophospho-ethanolamine acyltransferase (n-C14:0) | 2-Acyl-sn-glycero-3-phosphoethanolamine (n-C14:0) + ATP + Tetradecanoate (n-C14:0) → AMP + Phosphatidylethanolamine (ditetradecanoyl, n-C14:0) + Diphosphate | cytosol | - | WP_063810061.1 | -
2AGPEAT181: 2-acyl-glycerophospho-ethanolamine acyltransferase (n-C18:1) | 2-Acyl-sn-glycero-3-phosphoethanolamine (n-C18:1) + ATP + Octadecenoate (n-C18:1) → AMP + Phosphatidylethanolamine (dioctadec-11-enoyl, n-C18:1) + Diphosphate | cytosol | - | WP_063810061.1 | -
2AGPGAT120: 2-acyl-glycerophospho-glycerol acyltransferase (n-C12:0) | 2-Acyl-sn-glycero-3-phosphoglycerol (n-C12:0) + ATP + Dodecanoate (n-C12:0) → AMP + Phosphatidylglycerol (didodecanoyl, n-C12:0) + Diphosphate | cytosol | - | WP_063810061.1 | -
2AGPGAT140: 2-acyl-glycerophospho-glycerol acyltransferase (n-C14:0) | 2-Acyl-sn-glycero-3-phosphoglycerol (n-C14:0) + ATP + Tetradecanoate (n-C14:0) → AMP + Phosphatidylglycerol (ditetradecanoyl, n-C14:0) + Diphosphate | cytosol | - | WP_063810061.1 | -
2AGPGAT181: 2-acyl-glycerophospho-glycerol acyltransferase (n-C18:1) | 2-Acyl-sn-glycero-3-phosphoglycerol (n-C18:1) + ATP + Octadecenoate (n-C18:1) → AMP + Phosphatidylglycerol (dioctadec-11-enoyl, n-C18:1) + Diphosphate | cytosol | - | WP_063810061.1 | -
DAGK120: Diacylglycerol kinase (n-C12:0) | 1,2-Diacyl-sn-glycerol (didodecanoyl, n-C12:0) + ATP → ADP + H+ + 1,2-didodecanoyl-sn-glycerol 3-phosphate | cytosol | - | WP_054297458.1 | -
DASYN120: CDP-diacylglycerol synthetase (n-C12:0) | CTP + H+ + 1,2-didodecanoyl-sn-glycerol 3-phosphate → CDP-1,2-didodecanoylglycerol + Diphosphate | cytosol | 2.7.7.41 | WP_054294832.1 | -
PGSA120: Phosphatidylglycerol synthase (n-C12:0) | CDP-1,2-didodecanoylglycerol + Glycerol 3-phosphate → CMP + H+ + Phosphatidylglycerophosphate (didodecanoyl, n-C12:0) | cytosol | 2.7.8.5 | - | -
DAGK140: Diacylglycerol kinase (n-C14:0) | 1,2-Diacyl-sn-glycerol (ditetradecanoyl, n-C14:0) + ATP → ADP + H+ + 1,2-ditetradecanoyl-sn-glycerol 3-phosphate | cytosol | - | WP_054297458.1 | -
DASYN140: CDP-diacylglycerol synthetase (n-C14:0) | CTP + H+ + 1,2-ditetradecanoyl-sn-glycerol 3-phosphate → CDP-1,2-ditetradecanoylglycerol + Diphosphate | cytosol | 2.7.7.41 | WP_054294832.1 | -
PGSA140: Phosphatidylglycerol synthase (n-C14:0) | CDP-1,2-ditetradecanoylglycerol + Glycerol 3-phosphate → CMP + H+ + Phosphatidylglycerophosphate (ditetradecanoyl, n-C14:0) | cytosol | - | - | -
DAGK141: Diacylglycerol kinase (n-C14:1) | 1,2-Diacyl-sn-glycerol (ditetradec-7-enoyl, n-C14:1) + ATP → ADP + H+ + 1,2-ditetradec-7-enoyl-sn-glycerol 3-phosphate | cytosol | - | WP_054297458.1 | -
DASYN141: CDP-diacylglycerol synthetase (n-C14:1) | CTP + H+ + 1,2-ditetradec-7-enoyl-sn-glycerol 3-phosphate → CDP-1,2-ditetradec-7-enoylglycerol + Diphosphate | cytosol | 2.7.7.41 | - | -
PGSA141: Phosphatidylglycerol synthase (n-C14:1) | CDP-1,2-ditetradec-7-enoylglycerol + Glycerol 3-phosphate → CMP + H+ + Phosphatidylglycerophosphate (ditetradec-7-enoyl, n-C14:1) | cytosol | - | - | -
DAGK161: Diacylglycerol kinase (n-C16:1) | 1,2-Diacyl-sn-glycerol (dihexadec-9-enoyl, n-C16:1) + ATP → ADP + H+ + 1,2-dihexadec-9-enoyl-sn-glycerol 3-phosphate | cytosol | - | WP_054297458.1 | -
DASYN161: CDP-diacylglycerol synthetase (n-C16:1) | CTP + H+ + 1,2-dihexadec-9-enoyl-sn-glycerol 3-phosphate → CDP-1,2-dihexadec-9-enoylglycerol + Diphosphate | cytosol | 2.7.7.41 | WP_054294832.1 | -
PGSA161: Phosphatidylglycerol synthase (n-C16:1) | CDP-1,2-dihexadec-9-enoylglycerol + Glycerol 3-phosphate → CMP + H+ + Phosphatidylglycerophosphate (dihexadec-9-enoyl, n-C16:1) | cytosol | 2.7.8.5 | - | -
DAGK180: Diacylglycerol kinase (n-C18:0) | 1,2-Diacyl-sn-glycerol (dioctadecanoyl, n-C18:0) + ATP → ADP + H+ + 1,2-dioctadecanoyl-sn-glycerol 3-phosphate | cytosol | - | WP_054297458.1 | -
DASYN180: CDP-diacylglycerol synthetase (n-C18:0) | CTP + H+ + 1,2-dioctadecanoyl-sn-glycerol 3-phosphate → CDP-1,2-dioctadecanoylglycerol + Diphosphate | cytosol | 2.7.7.41 | WP_054294832.1 | -
PSSA180: Phosphatidylserine syntase (n-C18:0) | CDP-1,2-dioctadecanoylglycerol + L-Serine → CMP + H+ + Phosphatidylserine (dioctadecanoyl, n-C18:0) | cytosol | 2.7.8.8 | WP_054287953.1 | -
PSD180: Phosphatidylserine decarboxylase (n-C18:0) | H+ + Phosphatidylserine (dioctadecanoyl, n-C18:0) → CO2 + Phosphatidylethanolamine (dioctadecanoyl, n-C18:0) | cytosol | 4.1.1.65 | WP_083471467.1 | -
DAGK181: Diacylglycerol kinase (n-C18:1) | 1,2-Diacyl-sn-glycerol (dioctadec-11-enoyl, n-C18:1) + ATP → ADP + H+ + 1,2-dioctadec-11-enoyl-sn-glycerol 3-phosphate | cytosol | - | WP_054297458.1 | -
DASYN181: CDP-diacylglycerol synthetase (n-C18:1) | CTP + H+ + 1,2-dioctadec-11-enoyl-sn-glycerol 3-phosphate → CDP-1,2-dioctadec-11-enoylglycerol + Diphosphate | cytosol | 2.7.7.41 | WP_054294832.1 | -
PGSA181: Phosphatidylglycerol synthase (n-C18:1) | CDP-1,2-dioctadec-11-enoylglycerol + Glycerol 3-phosphate → CMP + H+ + Phosphatidylglycerophosphate (dioctadec-11-enoyl, n-C18:1) | cytosol | 2.7.8.5 | - | -
GPDDA4: Glycerophosphodiester phosphodiesterase (Glycerophosphoglycerol) | Glycerophosphoglycerol + H2O → Glycerol + Glycerol 3-phosphate + H+ | cytosol | 3.1.4.46 | WP_083472163.1 | -
G3PAT120: Glycerol-3-phosphate acyltransferase (C12:0) | Dodecanoyl-ACP (n-C12:0ACP) + Glycerol 3-phosphate → 1-dodecanoyl-sn-glycerol 3-phosphate + Acyl carrier protein | cytosol | 2.3.1.15 | - | -
AGPAT120: 1-tetradecanoyl-sn-glycerol 3-phosphate O-acyltransferase (n-C12:0) | 1-dodecanoyl-sn-glycerol 3-phosphate + Dodecanoyl-ACP (n-C12:0ACP) → Acyl carrier protein + 1,2-didodecanoyl-sn-glycerol 3-phosphate | cytosol | 2.3.1.51 | WP_054295088.1 or WP_054296678.1 | -
G3PAT140: Glycerol-3-phosphate acyltransferase (C14:0) | Glycerol 3-phosphate + Myristoyl-ACP (n-C14:0ACP) → 1-tetradecanoyl-sn-glycerol 3-phosphate + Acyl carrier protein | cytosol | 2.3.1.15 | - | -
AGPAT140: 1-tetradecanoyl-sn-glycerol 3-phosphate O-acyltransferase (n-C14:0) | 1-tetradecanoyl-sn-glycerol 3-phosphate + Myristoyl-ACP (n-C14:0ACP) → Acyl carrier protein + 1,2-ditetradecanoyl-sn-glycerol 3-phosphate | cytosol | 2.3.1.51 | WP_054295088.1 or WP_054296678.1 | -
G3PAT141: Glycerol-3-phosphate acyltransferase (C14:1) | Glycerol 3-phosphate + Cis-tetradec-7-enoyl-[acyl-carrier protein] (n-C14:1) → 1-tetradec-7-enoyl-sn-glycerol 3-phosphate + Acyl carrier protein | cytosol | 2.3.1.15 | - | -
AGPAT141: 1-tetradec-7-enoyl-sn-glycerol 3-phosphate O-acyltransferase (n-C14:1) | 1-tetradec-7-enoyl-sn-glycerol 3-phosphate + Cis-tetradec-7-enoyl-[acyl-carrier protein] (n-C14:1) → Acyl carrier protein + 1,2-ditetradec-7-enoyl-sn-glycerol 3-phosphate | cytosol | 2.3.1.51 | WP_054296678.1 | -
G3PAT160: Glycerol-3-phosphate acyltransferase (C16:0) | Glycerol 3-phosphate + Palmitoyl-ACP (n-C16:0ACP) → 1-hexadecanoyl-sn-glycerol 3-phosphate + Acyl carrier protein | cytosol | 2.3.1.15 | - | -
AGPAT160: 1-hexadecanoyl-sn-glycerol 3-phosphate O-acyltransferase (n-C16:0) | 1-hexadecanoyl-sn-glycerol 3-phosphate + Palmitoyl-ACP (n-C16:0ACP) → Acyl carrier protein + 1,2-dihexadecanoyl-sn-glycerol 3-phosphate | cytosol | 2.3.1.51 | WP_054289724.1 or WP_054295088.1 or WP_054296678.1 | -
DASYN160: CDP-diacylglycerol synthetase (n-C16:0) | CTP + H+ + 1,2-dihexadecanoyl-sn-glycerol 3-phosphate → CDP-1,2-dihexadecanoylglycerol + Diphosphate | cytosol | 2.7.7.41 | WP_054294832.1 or WP_054294901.1 | -
CDPPT160 | CDP-1,2-dihexadecanoylglycerol + Myo-Inositol → CMP + H+ + Phosphatidyl 1D myo inositol | cytosol | - | WP_054293648.1 | -
PGSA160: Phosphatidylglycerol synthase (n-C16:0) | CDP-1,2-dihexadecanoylglycerol + Glycerol 3-phosphate → CMP + H+ + Phosphatidylglycerophosphate (dihexadecanoyl, n-C16:0) | cytosol | 2.7.8.5 | WP_054292951.1 or WP_083472333.1 | -
PSSA160: Phosphatidylserine syntase (n-C16:0) | CDP-1,2-dihexadecanoylglycerol + L-Serine → CMP + H+ + Phosphatidylserine (dihexadecanoyl, n-C16:0) | cytosol | 2.7.8.8 | WP_054287953.1 | -
PSD160: Phosphatidylserine decarboxylase (n-C16:0) | H+ + Phosphatidylserine (dihexadecanoyl, n-C16:0) → CO2 + Phosphatidylethanolamine (dihexadecanoyl, n-C16:0) | cytosol | 4.1.1.65 | WP_083471467.1 | -
PAPA160: Phosphatidate phosphatase (n-C16:0) | H2O + 1,2-dihexadecanoyl-sn-glycerol 3-phosphate → 1,2-Diacyl-sn-glycerol (dihexadecanoyl, n-C16:0) + Phosphate | cytosol | 3.1.3.4 | WP_054296729.1 | -
DAGK160: Diacylglycerol kinase (n-C16:0) | 1,2-Diacyl-sn-glycerol (dihexadecanoyl, n-C16:0) + ATP → ADP + H+ + 1,2-dihexadecanoyl-sn-glycerol 3-phosphate | cytosol | 2.7.1.107 | WP_042182435.1 or WP_054297458.1 | -
G3PAT161: Glycerol-3-phosphate acyltransferase (C16:1) | Glycerol 3-phosphate + Cis-hexadec-9-enoyl-[acyl-carrier protein] (n-C16:1) → 1-hexadec-9-enoyl-sn-glycerol 3-phosphate + Acyl carrier protein | cytosol | 2.3.1.15 | - | -
AGPAT161: 1-hexadec-7-enoyl-sn-glycerol 3-phosphate O-acyltransferase (n-C16:1) | 1-hexadec-9-enoyl-sn-glycerol 3-phosphate + Cis-hexadec-9-enoyl-[acyl-carrier protein] (n-C16:1) → Acyl carrier protein + 1,2-dihexadec-9-enoyl-sn-glycerol 3-phosphate | cytosol | 2.3.1.51 | WP_054295088.1 or WP_054296678.1 | -
G3PAT180: Glycerol-3-phosphate acyltransferase (C18:0) | Glycerol 3-phosphate + Octadecanoyl-ACP (n-C18:0ACP) → 1-octadecanoyl-sn-glycerol 3-phosphate + Acyl carrier protein | cytosol | 2.3.1.15 | - | -
AGPAT180: 1-octadecanoyl-sn-glycerol 3-phosphate O-acyltransferase (n-C18:0) | 1-octadecanoyl-sn-glycerol 3-phosphate + Octadecanoyl-ACP (n-C18:0ACP) → Acyl carrier protein + 1,2-dioctadecanoyl-sn-glycerol 3-phosphate | cytosol | 2.3.1.51 | WP_054295088.1 or WP_054296678.1 | -
G3PAT181: Glycerol-3-phosphate acyltransferase (C18:1) | Glycerol 3-phosphate + Cis-octadec-11-enoyl-[acyl-carrier protein] (n-C18:1) → 1-octadec-11-enoyl-sn-glycerol 3-phosphate + Acyl carrier protein | cytosol | 2.3.1.15 | - | -
AGPAT181: 1-octadec-7-enoyl-sn-glycerol 3-phosphate O-acyltransferase (n-C18:1) | 1-octadec-11-enoyl-sn-glycerol 3-phosphate + Cis-octadec-11-enoyl-[acyl-carrier protein] (n-C18:1) → Acyl carrier protein + 1,2-dioctadec-11-enoyl-sn-glycerol 3-phosphate | cytosol | 2.3.1.51 | WP_054295088.1 or WP_054296678.1 | -
G3PD1: Glycerol-3-phosphate dehydrogenase (NAD) | Glycerol 3-phosphate + NAD+ ⇌ Dihydroxyacetone phosphate + H+ + NADH | cytosol | 1.1.1.94 | WP_054287651.1 or WP_054288068.1 or WP_054295001.1 or WP_054295548.1 | -
LPLIPAL2A141: Lysophospholipase L2 (2-acylglycerophosphotidate, n-C14:1) | 2-tetradec-7-enoyl-sn-glycerol 3-phosphate + H2O → Glycerol 3-phosphate + 2 H+ + Tetradecenoate (n-C14:1) | cytosol | 3.1.1.5 | - | -
2AGPEAT141: 2-acyl-glycerophospho-ethanolamine acyltransferase (n-C14:1) | 2-Acyl-sn-glycero-3-phosphoethanolamine (n-C14:1) + ATP + Tetradecenoate (n-C14:1) → AMP + Phosphatidylethanolamine (ditetradec-7-enoyl, n-C14:1) + Diphosphate | cytosol | - | WP_063810061.1 | -
2AGPGAT141: 2-acyl-glycerophospho-glycerol acyltransferase (n-C14:1) | 2-Acyl-sn-glycero-3-phosphoglycerol (n-C14:1) + ATP + Tetradecenoate (n-C14:1) → AMP + Phosphatidylglycerol (ditetradec-7-enoyl, n-C14:1) + Diphosphate | cytosol | - | WP_063810061.1 | -
LPLIPAL2A161: Lysophospholipase L2 (2-acylglycerophosphotidate, n-C16:1) | 2-hexadec-9-enoyl-sn-glycerol 3-phosphate + H2O → Glycerol 3-phosphate + 2 H+ + Hexadecenoate (n-C16:1) | cytosol | - | - | -
2AGPEAT161: 2-acyl-glycerophospho-ethanolamine acyltransferase (n-C16:1) | 2-Acyl-sn-glycero-3-phosphoethanolamine (n-C16:1) + ATP + Hexadecenoate (n-C16:1) → AMP + Phosphatidylethanolamine (dihexadec-9enoyl, n-C16:1) + Diphosphate | cytosol | - | WP_063810061.1 | -
2AGPGAT161: 2-acyl-glycerophospho-glycerol acyltransferase (n-C16:1) | 2-Acyl-sn-glycero-3-phosphoglycerol (n-C16:1) + ATP + Hexadecenoate (n-C16:1) → AMP + Phosphatidylglycerol (dihexadec-9-enoyl, n-C16:1) + Diphosphate | cytosol | - | WP_063810061.1 | -
LPLIPAL2E160: Lysophospholipase L2 (2-acylglycerophosphoethanolamine, n-C16:0) | 2-Acyl-sn-glycero-3-phosphoethanolamine (n-C16:0) + H2O → Sn-Glycero-3-phosphoethanolamine + H+ + Hexadecanoate (n-C16:0) | cytosol | 3.1.1.5 | WP_054292127.1 | -
GPDDA2: Glycerophosphodiester phosphodiesterase (Glycerophosphoethanolamine) | Sn-Glycero-3-phosphoethanolamine + H2O → Ethanolamine + Glycerol 3-phosphate + H+ | cytosol | 3.1.4.46 | WP_054296123.1 or WP_083471424.1 or WP_083471981.1 or WP_083472163.1 | -
2AGPEAT160: 2-acyl-glycerophospho-ethanolamine acyltransferase (n-C16:0) | 2-Acyl-sn-glycero-3-phosphoethanolamine (n-C16:0) + ATP + Hexadecanoate (n-C16:0) → AMP + Phosphatidylethanolamine (dihexadecanoyl, n-C16:0) + Diphosphate | cytosol | 2.3.1.40 | WP_063810061.1 | -
2AGPGAT160: 2-acyl-glycerophospho-glycerol acyltransferase (n-C16:0) | 2-Acyl-sn-glycero-3-phosphoglycerol (n-C16:0) + ATP + Hexadecanoate (n-C16:0) → AMP + Phosphatidylglycerol (dihexadecanoyl, n-C16:0) + Diphosphate | cytosol | - | WP_063810061.1 | -
LPLIPAL2E180: Lysophospholipase L2 (2-acylglycerophosphoethanolamine, n-C18:0) | 2-Acyl-sn-glycero-3-phosphoethanolamine (n-C18:0) + H2O → Sn-Glycero-3-phosphoethanolamine + H+ + Octadecanoate (n-C18:0) | cytosol | 3.1.1.5 | WP_054292127.1 | -
2AGPEAT180: 2-acyl-glycerophospho-ethanolamine acyltransferase (n-C18:0) | 2-Acyl-sn-glycero-3-phosphoethanolamine (n-C18:0) + ATP + Octadecanoate (n-C18:0) → AMP + Phosphatidylethanolamine (dioctadecanoyl, n-C18:0) + Diphosphate | cytosol | 2.3.1.40 | WP_063810061.1 | -
2AGPGAT180: 2-acyl-glycerophospho-glycerol acyltransferase (n-C18:0) | 2-Acyl-sn-glycero-3-phosphoglycerol (n-C18:0) + ATP + Octadecanoate (n-C18:0) → AMP + Phosphatidylglycerol (dioctadecanoyl, n-C18:0) + Diphosphate | cytosol | - | WP_063810061.1 | -
PAPA120pp: Phosphatidate phosphatase (periplasmic, n-C12:0) | H2O + 1,2-didodecanoyl-sn-glycerol 3-phosphate → 1,2-Diacyl-sn-glycerol (didodecanoyl, n-C12:0) + Phosphate | periplasm | - | - | -
PAPA140pp: Phosphatidate phosphatase (periplasmic, n-C14:0) | H2O + 1,2-ditetradecanoyl-sn-glycerol 3-phosphate → 1,2-Diacyl-sn-glycerol (ditetradecanoyl, n-C14:0) + Phosphate | periplasm | - | - | -
PAPA180pp: Phosphatidate phosphatase (periplasmic, n-C18:0) | H2O + 1,2-dioctadecanoyl-sn-glycerol 3-phosphate → 1,2-Diacyl-sn-glycerol (dioctadecanoyl, n-C18:0) + Phosphate | periplasm | - | - | -
PAPA181pp: Phosphatidate phosphatase (periplasmic, n-C18:1) | H2O + 1,2-dioctadec-11-enoyl-sn-glycerol 3-phosphate → 1,2-Diacyl-sn-glycerol (dioctadec-11-enoyl, n-C18:1) + Phosphate | periplasm | - | - | -
PGPP120pp: Phosphatidylglycerol phosphate phosphatase (periplasm, n-C14:0) | H2O + Phosphatidylglycerophosphate (didodecanoyl, n-C12:0) → Phosphatidylglycerol (didodecanoyl, n-C12:0) + Phosphate | periplasm | 3.1.3.27 | - | -
PLIPA1G120pp: Phospholipase A1 (phosphatidylglycerol, n-C12:0) (periplasm) | H2O + Phosphatidylglycerol (didodecanoyl, n-C12:0) → 2-Acyl-sn-glycero-3-phosphoglycerol (n-C12:0) + Dodecanoate (n-C12:0) + H+ | periplasm | - | - | -
PLIPA2G120pp: Phospholipase A2 (phosphatidylglycerol, n-C12:0) (periplasm) | H2O + Phosphatidylglycerol (didodecanoyl, n-C12:0) → 1-Acyl-sn-glycero-3-phosphoglycerol (n-C12:0) + Dodecanoate (n-C12:0) + H+ | periplasm | - | - | -
LPLIPAL1G120pp: Lysophospholipase L1 (2-acylglycerophosphoglycerol, n-C12:0) (periplasm) | 1-Acyl-sn-glycero-3-phosphoglycerol (n-C12:0) + H2O → Dodecanoate (n-C12:0) + Glycerophosphoglycerol + H+ | periplasm | - | - | -
PGPP140pp: Phosphatidylglycerol phosphate phosphatase (periplasm, n-C14:0) | H2O + Phosphatidylglycerophosphate (ditetradecanoyl, n-C14:0) → Phosphatidylglycerol (ditetradecanoyl, n-C14:0) + Phosphate | periplasm | - | - | -
PLIPA1G140pp: Phospholipase A1 (phosphatidylglycerol, n-C14:0) (periplasm) | H2O + Phosphatidylglycerol (ditetradecanoyl, n-C14:0) → 2-Acyl-sn-glycero-3-phosphoglycerol (n-C14:0) + H+ + Tetradecanoate (n-C14:0) | periplasm | - | - | -
PLIPA2G140pp: Phospholipase A2 (phosphatidylglycerol, n-C14:0) (periplasm) | H2O + Phosphatidylglycerol (ditetradecanoyl, n-C14:0) → 1-Acyl-sn-glycero-3-phosphoglycerol (n-C14:0) + H+ + Tetradecanoate (n-C14:0) | periplasm | - | - | -
LPLIPAL1G140pp: Lysophospholipase L1 (2-acylglycerophosphoglycerol, n-C14:0) (periplasm) | 1-Acyl-sn-glycero-3-phosphoglycerol (n-C14:0) + H2O → Glycerophosphoglycerol + H+ + Tetradecanoate (n-C14:0) | periplasm | - | - | -
PGPP141pp: Phosphatidylglycerol phosphate phosphatase (periplasm, n-C14:1) | H2O + Phosphatidylglycerophosphate (ditetradec-7-enoyl, n-C14:1) → Phosphatidylglycerol (ditetradec-7-enoyl, n-C14:1) + Phosphate | periplasm | - | - | -
CLPNS141pp: Cardiolipin synthase (periplasmic, n-C14:1) | 2 Phosphatidylglycerol (ditetradec-7-enoyl, n-C14:1) ⇌ Cardiolipin (tetratetradec-7-enoyl, n-C14:1) + Glycerol | periplasm | - | WP_083471867.1 | -
CLPNH141pp: Cardiolipin hydrolase (periplasm, n-C14:1) | Cardiolipin (tetratetradec-7-enoyl, n-C14:1) + H2O → H+ + 1,2-ditetradec-7-enoyl-sn-glycerol 3-phosphate + Phosphatidylglycerol (ditetradec-7-enoyl, n-C14:1) | periplasm | - | - | -
PAPA141pp: Phosphatidate phosphatase (periplasmic, n-C14:1) | H2O + 1,2-ditetradec-7-enoyl-sn-glycerol 3-phosphate → 1,2-Diacyl-sn-glycerol (ditetradec-7-enoyl, n-C14:1) + Phosphate | periplasm | - | - | -
PLIPA1A141pp: Phospholipase A1 (phosphatidate, n-C14:1) (periplasm) | H2O + 1,2-ditetradec-7-enoyl-sn-glycerol 3-phosphate → 2-tetradec-7-enoyl-sn-glycerol 3-phosphate + Tetradecenoate (n-C14:1) | periplasm | 3.1.1.32 | - | -
PLIPA1G141pp: Phospholipase A1 (phosphatidylglycerol, n-C14:1) (periplasm) | H2O + Phosphatidylglycerol (ditetradec-7-enoyl, n-C14:1) → 2-Acyl-sn-glycero-3-phosphoglycerol (n-C14:1) + H+ + Tetradecenoate (n-C14:1) | periplasm | - | - | -
CLPNS160pp: Cardiolipin synthase (periplasmic, n-C16:0) | 2 Phosphatidylglycerol (dihexadecanoyl, n-C16:0) ⇌ Cardiolipin (tetrahexadecanoyl, n-C16:0) + Glycerol | periplasm | - | WP_083471867.1 | -
CLPNH160pp: Cardiolipin hydrolase (periplasm, n-C16:0) | Cardiolipin (tetrahexadecanoyl, n-C16:0) + H2O → H+ + 1,2-dihexadecanoyl-sn-glycerol 3-phosphate + Phosphatidylglycerol (dihexadecanoyl, n-C16:0) | periplasm | - | - | -
PAPA160pp: Phosphatidate phosphatase (periplasmic, n-C16:0) | H2O + 1,2-dihexadecanoyl-sn-glycerol 3-phosphate → 1,2-Diacyl-sn-glycerol (dihexadecanoyl, n-C16:0) + Phosphate | periplasm | 3.1.3.4 | - | -
PLIPA1G160pp: Phospholipase A1 (phosphatidylglycerol, n-C16:0) (periplasm) | H2O + Phosphatidylglycerol (dihexadecanoyl, n-C16:0) → 2-Acyl-sn-glycero-3-phosphoglycerol (n-C16:0) + H+ + Hexadecanoate (n-C16:0) | periplasm | - | - | -
CLPNS161pp: Cardiolipin synthase (periplasmic, n-C16:1) | 2 Phosphatidylglycerol (dihexadec-9-enoyl, n-C16:1) ⇌ Cardiolipin (tetrahexadec-9-enoyl, n-C16:1) + Glycerol | periplasm | - | WP_083471867.1 | -
CLPNH161pp: Cardiolipin hydrolase (periplasm, n-C16:1) | Cardiolipin (tetrahexadec-9-enoyl, n-C16:1) + H2O → H+ + 1,2-dihexadec-9-enoyl-sn-glycerol 3-phosphate + Phosphatidylglycerol (dihexadec-9-enoyl, n-C16:1) | periplasm | - | - | -
PAPA161pp: Phosphatidate phosphatase (periplasmic, n-C16:1) | H2O + 1,2-dihexadec-9-enoyl-sn-glycerol 3-phosphate → 1,2-Diacyl-sn-glycerol (dihexadec-9-enoyl, n-C16:1) + Phosphate | periplasm | - | - | -
PLIPA1A161pp: Phospholipase A1 (phosphatidate, n-C16:1) (periplasm) | H2O + 1,2-dihexadec-9-enoyl-sn-glycerol 3-phosphate → 2-hexadec-9-enoyl-sn-glycerol 3-phosphate + Hexadecenoate (n-C16:1) | periplasm | - | - | -
PLIPA1G161pp: Phospholipase A1 (phosphatidylglycerol, n-C16:1) (periplasm) | H2O + Phosphatidylglycerol (dihexadec-9-enoyl, n-C16:1) → 2-Acyl-sn-glycero-3-phosphoglycerol (n-C16:1) + H+ + Hexadecenoate (n-C16:1) | periplasm | - | - | -
PGPP160pp: Phosphatidylglycerol phosphate phosphatase (periplasm, n-C16:0) | H2O + Phosphatidylglycerophosphate (dihexadecanoyl, n-C16:0) → Phosphatidylglycerol (dihexadecanoyl, n-C16:0) + Phosphate | periplasm | 3.1.3.27 | - | -
PGPP161pp: Phosphatidylglycerol phosphate phosphatase (periplasm, n-C16:1) | H2O + Phosphatidylglycerophosphate (dihexadec-9-enoyl, n-C16:1) → Phosphatidylglycerol (dihexadec-9-enoyl, n-C16:1) + Phosphate | periplasm | 3.1.3.27 | - | -
PGPP181pp: Phosphatidylglycerol phosphate phosphatase (periplasm, n-C18:1) | H2O + Phosphatidylglycerophosphate (dioctadec-11-enoyl, n-C18:1) → Phosphatidylglycerol (dioctadec-11-enoyl, n-C18:1) + Phosphate | periplasm | 3.1.3.27 | - | -
PLIPA1G181pp: Phospholipase A1 (phosphatidylglycerol, n-C18:1) (periplasm) | H2O + Phosphatidylglycerol (dioctadec-11-enoyl, n-C18:1) → 2-Acyl-sn-glycero-3-phosphoglycerol (n-C18:1) + H+ + Octadecenoate (n-C18:1) | periplasm | - | - | -
PLIPA2G181pp: Phospholipase A2 (phosphatidylglycerol, n-C18:1) (periplasm) | H2O + Phosphatidylglycerol (dioctadec-11-enoyl, n-C18:1) → 1-Acyl-sn-glycero-3-phosphoglycerol (n-C18:1) + H+ + Octadecenoate (n-C18:1) | periplasm | - | - | -
LPLIPAL1G181pp: Lysophospholipase L1 (2-acylglycerophosphoglycerol, n-C18:1) (periplasm) | 1-Acyl-sn-glycero-3-phosphoglycerol (n-C18:1) + H2O → Glycerophosphoglycerol + H+ + Octadecenoate (n-C18:1) | periplasm | - | - | -
PLIPA1E120pp: Phospholipase A1 (phosphatidylethanolamine, n-C12:0) (periplasm) | H2O + Phosphatidylethanolamine (didodecanoyl, n-C12:0) → 2-Acyl-sn-glycero-3-phosphoethanolamine (n-C12:0) + Dodecanoate (n-C12:0) + H+ | periplasm | - | - | -
PLIPA1E140pp: Phospholipase A1 (phosphatidylethanolamine, n-C14:0) (periplasm) | H2O + Phosphatidylethanolamine (ditetradecanoyl, n-C14:0) → 2-Acyl-sn-glycero-3-phosphoethanolamine (n-C14:0) + H+ + Tetradecanoate (n-C14:0) | periplasm | - | - | -
PLIPA1E141pp: Phospholipase A1 (phosphatidylethanolamine, n-C14:1) (periplasm) | H2O + Phosphatidylethanolamine (ditetradec-7-enoyl, n-C14:1) → 2-Acyl-sn-glycero-3-phosphoethanolamine (n-C14:1) + H+ + Tetradecenoate (n-C14:1) | periplasm | - | - | -
PLIPA1E160pp: Phospholipase A1 (phosphatidylethanolamine, n-C16:0) (periplasm) | H2O + Phosphatidylethanolamine (dihexadecanoyl, n-C16:0) → 2-Acyl-sn-glycero-3-phosphoethanolamine (n-C16:0) + H+ + Hexadecanoate (n-C16:0) | periplasm | 3.1.1.32 | - | -
PLIPA1E161pp: Phospholipase A1 (phosphatidylethanolamine, n-C16:1) (periplasm) | H2O + Phosphatidylethanolamine (dihexadec-9enoyl, n-C16:1) → 2-Acyl-sn-glycero-3-phosphoethanolamine (n-C16:1) + H+ + Hexadecenoate (n-C16:1) | periplasm | - | - | -
PLIPA1E180pp: Phospholipase A1 (phosphatidylethanolamine, n-C18:0) (periplasm) | H2O + Phosphatidylethanolamine (dioctadecanoyl, n-C18:0) → 2-Acyl-sn-glycero-3-phosphoethanolamine (n-C18:0) + H+ + Octadecanoate (n-C18:0) | periplasm | 3.1.1.32 | - | -
PLIPA1E181pp: Phospholipase A1 (phosphatidylethanolamine, n-C18:1) (periplasm) | H2O + Phosphatidylethanolamine (dioctadec-11-enoyl, n-C18:1) → 2-Acyl-sn-glycero-3-phosphoethanolamine (n-C18:1) + H+ + Octadecenoate (n-C18:1) | periplasm | - | - | -
PLIPA1G180pp: Phospholipase A1 (phosphatidylglycerol, n-C18:0) (periplasm) | H2O + Phosphatidylglycerol (dioctadecanoyl, n-C18:0) → 2-Acyl-sn-glycero-3-phosphoglycerol (n-C18:0) + H+ + Octadecanoate (n-C18:0) | periplasm | - | - | -
SO3R: Sulfite reductase | 5 H+ + 3 NADH + Sulfite → 3 H2O + Hydrogen sulfide + 3 NAD+ | cytosol | - | - | -
CDAPPA160190: CDP-Diacylglycerol pyrophostatase (C16:0, C19:0) | H2O + Cdp diacylglycerol (C16:0, C19:0) → CMP + 2 H+ + 1,2-sn-glycerol 3-phosphate | cytosol | - | - | -
DASYN160190: CDP-diacylglycerol synthetase (C16:0, C19:0) | CTP + H+ + 1,2-sn-glycerol 3-phosphate → Diphosphate + Cdp diacylglycerol (C16:0, C19:0) | cytosol | - | WP_054294901.1 | -
CDAPPA190 | H2O + Cdp diacylglycerol (C19:0, C19:0) → CMP + 2 H+ + 1,2-sn-glycerol 3-phosphate | cytosol | - | - | -
DASYN190190 | CTP + H+ + 1,2-sn-glycerol 3-phosphate → Diphosphate + Cdp diacylglycerol (C19:0, C19:0) | cytosol | - | WP_054294901.1 | -

Genes: WP_063810061.1, WP_054295088.1, WP_054296678.1, WP_054289724.1, WP_054293648.1, WP_083471867.1, WP_054297458.1, WP_042182435.1, WP_054294832.1, WP_054294901.1, WP_054287651.1, WP_054288068.1, WP_054295001.1, WP_054295548.1, WP_054296123.1, WP_083471424.1, WP_083471981.1, WP_083472163.1, WP_054292127.1, WP_054296729.1, WP_054292951.1, WP_083472333.1, WP_083471467.1, WP_054287953.1